One subsystem of EMBL GEMs Belliella baltica DSM 15883, a genome-scale metabolic model of Belliella baltica DSM 15883: 105 reactions and 27 genes.
The model file names no subsystems; reactions are grouped by the subsystem or pathway that their identifiers have in BiGG, VMH, KEGG or MetaCyc, so a group may be only a fragment of its pathway.

reaction | equation | compartment | EC | gene rule | PMID
3-oxoacyl-[acyl-carrier-protein] reductase (n-C4:0) | Acetoacetyl-ACP + H+ + NADPH <=> (3R)-3-Hydroxyacyl-[acyl-carrier protein] + NADP+ | cytosol | 1.1.1.100 | WP_014771276.1 or WP_014771976.1 or WP_014772410.1 | -
3-hydroxyacyl-[acyl-carrier-protein] dehydratase (n-C4:0) | (3R)-3-Hydroxyacyl-[acyl-carrier protein] => But-2-enoyl-[acyl-carrier protein] + H2O | cytosol | 4.2.1.58 | - | -
Enoyl-[acyl-carrier-protein] reductase (NADH) (n-C4:0) | But-2-enoyl-[acyl-carrier protein] + H+ + NADH => Butyryl-ACP (n-C4:0ACP) + NAD+ | cytosol | 2.3.1.- | WP_014771079.1 | -
3-oxoacyl-[acyl-carrier-protein] synthase (n-C6:0) | Butyryl-ACP (n-C4:0ACP) + H+ + Malonyl-[acyl-carrier protein] => 3-Oxohexanoyl-[acyl-carrier protein] + Acyl carrier protein + CO2 | cytosol | 2.3.1.86 | WP_014772949.1 or WP_014773824.1 | -
3-oxoacyl-[acyl-carrier-protein] reductase (n-C6:0) | 3-Oxohexanoyl-[acyl-carrier protein] + H+ + NADPH <=> (R)-3-Hydroxyhexanoyl-[acyl-carrier protein] + NADP+ | cytosol | 2.3.1.86 | WP_014771276.1 or WP_014771976.1 or WP_014772410.1 | -
3-hydroxyacyl-[acyl-carrier-protein] dehydratase (n-C6:0) | (R)-3-Hydroxyhexanoyl-[acyl-carrier protein] => H2O + Trans-Hex-2-enoyl-[acyl-carrier protein] | cytosol | 4.2.1.59 | - | -
Enoyl-[acyl-carrier-protein] reductase (NADH) (n-C6:0) | H+ + NADH + Trans-Hex-2-enoyl-[acyl-carrier protein] => Hexanoyl-ACP (n-C6:0ACP) + NAD+ | cytosol | 2.3.1.- | WP_014771079.1 | -
3-oxoacyl-[acyl-carrier-protein] synthase (n-C8:0) | H+ + Hexanoyl-ACP (n-C6:0ACP) + Malonyl-[acyl-carrier protein] => 3-Oxooctanoyl-[acyl-carrier protein] + Acyl carrier protein + CO2 | cytosol | 2.3.1.86 | WP_014772949.1 or WP_014773824.1 | -
3-oxoacyl-[acyl-carrier-protein] reductase (n-C8:0) | 3-Oxooctanoyl-[acyl-carrier protein] + H+ + NADPH <=> (R)-3-Hydroxyoctanoyl-[acyl-carrier protein] + NADP+ | cytosol | 2.3.1.86 | WP_014771276.1 or WP_014771976.1 or WP_014772410.1 | -
3-hydroxyacyl-[acyl-carrier-protein] dehydratase (n-C8:0) | (R)-3-Hydroxyoctanoyl-[acyl-carrier protein] => H2O + Trans-Oct-2-enoyl-[acyl-carrier protein] | cytosol | 4.2.1.59 | - | -
Enoyl-[acyl-carrier-protein] reductase (NADH) (n-C8:0) | H+ + NADH + Trans-Oct-2-enoyl-[acyl-carrier protein] => NAD+ + Octanoyl-ACP (n-C8:0ACP) | cytosol | 2.3.1.- | WP_014771079.1 | -
3-oxoacyl-[acyl-carrier-protein] synthase (n-C10:0) | H+ + Malonyl-[acyl-carrier protein] + Octanoyl-ACP (n-C8:0ACP) => 3-Oxodecanoyl-[acyl-carrier protein] + Acyl carrier protein + CO2 | cytosol | 2.3.1.86 | WP_014772949.1 or WP_014773824.1 | -
3-oxoacyl-[acyl-carrier-protein] reductase (n-C10:0) | 3-Oxodecanoyl-[acyl-carrier protein] + H+ + NADPH <=> (R)-3-Hydroxydecanoyl-[acyl-carrier protein] + NADP+ | cytosol | 2.3.1.86 | WP_014771276.1 or WP_014771976.1 or WP_014772410.1 | -
3-hydroxyacyl-[acyl-carrier-protein] dehydratase (n-C10:0) | (R)-3-Hydroxydecanoyl-[acyl-carrier protein] => H2O + Trans-Dec-2-enoyl-[acyl-carrier protein] | cytosol | 4.2.1.59 | - | -
Enoyl-[acyl-carrier-protein] reductase (NADH) (n-C10:0) | H+ + NADH + Trans-Dec-2-enoyl-[acyl-carrier protein] => Decanoyl-ACP (n-C10:0ACP) + NAD+ | cytosol | 2.3.1.- | WP_014771079.1 | -
3-oxoacyl-[acyl-carrier-protein] synthase (n-C12:0) | Decanoyl-ACP (n-C10:0ACP) + H+ + Malonyl-[acyl-carrier protein] => 3-Oxododecanoyl-[acyl-carrier protein] + Acyl carrier protein + CO2 | cytosol | 2.3.1.86 | WP_014772949.1 or WP_014773824.1 | -
3-oxoacyl-[acyl-carrier-protein] reductase (n-C12:0) | 3-Oxododecanoyl-[acyl-carrier protein] + H+ + NADPH <=> (R)-3-Hydroxydodecanoyl-[acyl-carrier protein] + NADP+ | cytosol | 2.3.1.86 | WP_014771276.1 or WP_014771976.1 or WP_014772410.1 | -
3-hydroxyacyl-[acyl-carrier-protein] dehydratase (n-C12:0) | (R)-3-Hydroxydodecanoyl-[acyl-carrier protein] => H2O + Trans-Dodec-2-enoyl-[acyl-carrier protein] | cytosol | 4.2.1.59 | - | -
Enoyl-[acyl-carrier-protein] reductase (NADH) (n-C12:0) | H+ + NADH + Trans-Dodec-2-enoyl-[acyl-carrier protein] => Dodecanoyl-ACP (n-C12:0ACP) + NAD+ | cytosol | 2.3.1.- | WP_014771079.1 | -
3-oxoacyl-[acyl-carrier-protein] synthase (n-C14:0) | Dodecanoyl-ACP (n-C12:0ACP) + H+ + Malonyl-[acyl-carrier protein] => 3-Oxotetradecanoyl-[acyl-carrier protein] + Acyl carrier protein + CO2 | cytosol | 2.3.1.86 | WP_014772949.1 or WP_014773824.1 | -
3-oxoacyl-[acyl-carrier-protein] reductase (n-C14:0) | 3-Oxotetradecanoyl-[acyl-carrier protein] + H+ + NADPH <=> (R)-3-Hydroxytetradecanoyl-[acyl-carrier protein] + NADP+ | cytosol | 2.3.1.86 | WP_014771276.1 or WP_014771976.1 or WP_014772410.1 | -
3-hydroxyacyl-[acyl-carrier-protein] dehydratase (n-C14:0) | (R)-3-Hydroxytetradecanoyl-[acyl-carrier protein] => H2O + Trans-Tetradec-2-enoyl-[acyl-carrier protein] | cytosol | 4.2.1.59 | - | -
Enoyl-[acyl-carrier-protein] reductase (NADH) (n-C14:0) | H+ + NADH + Trans-Tetradec-2-enoyl-[acyl-carrier protein] => Myristoyl-ACP (n-C14:0ACP) + NAD+ | cytosol | 2.3.1.- | WP_014771079.1 | -
3-oxoacyl-[acyl-carrier-protein] synthase (n-C16:0) | H+ + Malonyl-[acyl-carrier protein] + Myristoyl-ACP (n-C14:0ACP) => 3-Oxohexadecanoyl-[acyl-carrier protein] + Acyl carrier protein + CO2 | cytosol | 2.3.1.86 | WP_014772949.1 or WP_014773824.1 | -
3-oxoacyl-[acyl-carrier-protein] reductase (n-C16:0) | 3-Oxohexadecanoyl-[acyl-carrier protein] + H+ + NADPH <=> R-3-hydroxypalmitoyl-[acyl-carrier protein] + NADP+ | cytosol | 2.3.1.86 | WP_014771276.1 or WP_014771976.1 or WP_014772410.1 | -
3-hydroxyacyl-[acyl-carrier-protein] dehydratase (n-C16:0) | R-3-hydroxypalmitoyl-[acyl-carrier protein] => H2O + Trans-Hexadec-2-enoyl-[acyl-carrier protein] | cytosol | 4.2.1.59 | - | -
Enoyl-[acyl-carrier-protein] reductase (NADH) (n-C16:0) | H+ + NADH + Trans-Hexadec-2-enoyl-[acyl-carrier protein] => NAD+ + Palmitoyl-ACP (n-C16:0ACP) | cytosol | 1.3.1.9 | WP_014771079.1 | -
3-oxoacyl-[acyl-carrier-protein] synthase (n-C18:0) | H+ + Malonyl-[acyl-carrier protein] + Palmitoyl-ACP (n-C16:0ACP) => 3-Oxooctadecanoyl-[acyl-carrier protein] + Acyl carrier protein + CO2 | cytosol | 2.3.1.41 | WP_014772949.1 or WP_014773824.1 | -
3-oxoacyl-[acyl-carrier-protein] reductase (n-C18:0) | 3-Oxooctadecanoyl-[acyl-carrier protein] + H+ + NADPH <=> (R)-3-Hydroxyoctadecanoyl-[acyl-carrier protein] + NADP+ | cytosol | 1.1.1.100 | WP_014771276.1 or WP_014771976.1 or WP_014772410.1 | -
3-hydroxyacyl-[acyl-carrier-protein] dehydratase (n-C18:0) | (R)-3-Hydroxyoctadecanoyl-[acyl-carrier protein] => H2O + Trans-octadec-2-enoyl-[acyl-carrier protein] | cytosol | 4.2.1.61 | - | -
Enoyl-[acyl-carrier-protein] reductase (NADH) (n-C18:0) | H+ + NADH + Trans-octadec-2-enoyl-[acyl-carrier protein] => NAD+ + Octadecanoyl-ACP (n-C18:0ACP) | cytosol | 1.3.1.9 | WP_014771079.1 | -
Enoyl-[acyl-carrier-protein] reductase (NADPH) (n-C18:0) | H+ + NADPH + Trans-octadec-2-enoyl-[acyl-carrier protein] => NADP+ + Octadecanoyl-ACP (n-C18:0ACP) | cytosol | 1.3.1.10 | WP_014771079.1 | -
Acyl-[acyl-carrier-protein] synthetase (n-C14:0) | Acyl carrier protein + ATP + Tetradecanoate (n-C14:0) => AMP + Myristoyl-ACP (n-C14:0ACP) + Diphosphate | cytosol | 6.2.1.20 | - | -
Fatty-acyl-ACP hydrolase | H2O + Myristoyl-ACP (n-C14:0ACP) => Acyl carrier protein + H+ + Tetradecanoate (n-C14:0) | cytosol | 3.1.2.14 | WP_014774126.1 | -
Acyl-[acyl-carrier-protein] synthetase  (n-C16:1) | Acyl carrier protein + ATP + Hexadecenoate (n-C16:1) => AMP + Cis-hexadec-9-enoyl-[acyl-carrier protein] (n-C16:1) + Diphosphate | cytosol | - | - | -
3-oxoacyl-[acyl-carrier-protein] synthase (n-C18:1) | H+ + Cis-hexadec-9-enoyl-[acyl-carrier protein] (n-C16:1) + Malonyl-[acyl-carrier protein] => 3-oxo-cis-vacc-11-enoyl-[acyl-carrier protein] + Acyl carrier protein + CO2 | cytosol | 2.3.1.179 | WP_014772949.1 or WP_014773824.1 | -
3-oxoacyl-[acyl-carrier-protein] reductase (n-C18:1) | 3-oxo-cis-vacc-11-enoyl-[acyl-carrier protein] + H+ + NADPH => (R)-3-hydroxy-cis-vacc-11-enoyl-[acyl-carrier protein] + NADP+ | cytosol | 1.1.1.100 | WP_014771276.1 or WP_014771976.1 or WP_014772410.1 | -
3-hydroxyacyl-[acyl-carrier-protein] dehydratase (n-C18:1) | (R)-3-hydroxy-cis-vacc-11-enoyl-[acyl-carrier protein] => H2O + Trans-3-cis-11-vacceoyl-[acyl-carrier protein] | cytosol | 4.2.1.61 | - | -
Enoyl-[acyl-carrier-protein] reductase (NADH) (n-C18:1) | H+ + NADH + Trans-3-cis-11-vacceoyl-[acyl-carrier protein] => NAD+ + Cis-octadec-11-enoyl-[acyl-carrier protein] (n-C18:1) | cytosol | 1.3.1.9 | WP_014771079.1 | -
Enoyl-[acyl-carrier-protein] reductase (NADPH) (n-C18:1) | H+ + NADPH + Trans-3-cis-11-vacceoyl-[acyl-carrier protein] => NADP+ + Cis-octadec-11-enoyl-[acyl-carrier protein] (n-C18:1) | cytosol | 1.3.1.10 | WP_014771079.1 | -
Acyl-[acyl-carrier-protein] synthetase  (n-C18:0) | Acyl carrier protein + ATP + Octadecanoate (n-C18:0) => AMP + Octadecanoyl-ACP (n-C18:0ACP) + Diphosphate | cytosol | 6.2.1.20 | - | -
Acyl-[acyl-carrier-protein] synthetase  (n-C10:0) | Acyl carrier protein + ATP + Decanoate (n-C10:0) => AMP + Decanoyl-ACP (n-C10:0ACP) + Diphosphate | cytosol | 6.2.1.20 | - | -
Fatty-acyl-ACP hydrolase | Decanoyl-ACP (n-C10:0ACP) + H2O => Acyl carrier protein + Decanoate (n-C10:0) + H+ | cytosol | 3.1.2.21 | WP_014774126.1 | -
Acyl-[acyl-carrier-protein] synthetase  (n-C8:0) | Acyl carrier protein + ATP + Octanoate (n-C8:0) => AMP + Octanoyl-ACP (n-C8:0ACP) + Diphosphate | cytosol | 6.2.1. | - | -
Fatty-acyl-ACP hydrolase | H2O + Octanoyl-ACP (n-C8:0ACP) => Acyl carrier protein + H+ + Octanoate (n-C8:0) | cytosol | 3.1.2.21 | WP_014774126.1 | -
Fatty-acyl-ACP hydrolase | H2O + Cis-hexadec-9-enoyl-[acyl-carrier protein] (n-C16:1) => Acyl carrier protein + H+ + Hexadecenoate (n-C16:1) | cytosol | 3.1.2.14 | WP_014774126.1 | -
Fatty-acyl-ACP hydrolase | H2O + Palmitoyl-ACP (n-C16:0ACP) => Acyl carrier protein + H+ + Hexadecanoate (n-C16:0) | cytosol | 3.1.2.14 | WP_014774126.1 | -
Enoyl-[acyl-carrier-protein] reductase (NADPH) (n-C16:0) | H+ + NADPH + Trans-Hexadec-2-enoyl-[acyl-carrier protein] => NADP+ + Palmitoyl-ACP (n-C16:0ACP) | cytosol | 1.3.1.10 | WP_014771079.1 | -
Enoyl-[acyl-carrier-protein] reductase (NADPH) (n-C14:0) | H+ + NADPH + Trans-Tetradec-2-enoyl-[acyl-carrier protein] => Myristoyl-ACP (n-C14:0ACP) + NADP+ | cytosol | 2.3.1.86 | WP_014771079.1 | -
Fatty-acyl-ACP hydrolase | Dodecanoyl-ACP (n-C12:0ACP) + H2O => Acyl carrier protein + Dodecanoate (n-C12:0) + H+ | cytosol | 3.1.2.21 | WP_014774126.1 | -
Enoyl-[acyl-carrier-protein] reductase (NADPH) (n-C12:0) | H+ + NADPH + Trans-Dodec-2-enoyl-[acyl-carrier protein] => Dodecanoyl-ACP (n-C12:0ACP) + NADP+ | cytosol | 2.3.1.86 | WP_014771079.1 | -
Enoyl-[acyl-carrier-protein] reductase (NADPH) (n-C10:0) | H+ + NADPH + Trans-Dec-2-enoyl-[acyl-carrier protein] => Decanoyl-ACP (n-C10:0ACP) + NADP+ | cytosol | 2.3.1.86 | WP_014771079.1 | -
Trans-2-decenoyl-ACP isomerase | Trans-Dec-2-enoyl-[acyl-carrier protein] <=> Cis-dec-3-enoyl-[acyl-carrier protein] (n-C10:1) | cytosol | - | - | -
3-oxoacyl-[acyl-carrier-protein] synthase (n-C12:1) | Cis-dec-3-enoyl-[acyl-carrier protein] (n-C10:1) + H+ + Malonyl-[acyl-carrier protein] => 3-oxo-cis-dodec-5-enoyl-[acyl-carrier protein] + Acyl carrier protein + CO2 | cytosol | 2.3.1.41 | WP_014772949.1 or WP_014773824.1 | -
3-oxoacyl-[acyl-carrier-protein] reductase (n-C12:1) | 3-oxo-cis-dodec-5-enoyl-[acyl-carrier protein] + H+ + NADPH => (R)-3-hydroxy-cis-dodec-5-enoyl-[acyl-carrier protein] + NADP+ | cytosol | 1.1.1.100 | WP_014771276.1 or WP_014771976.1 or WP_014772410.1 | -
3-hydroxyacyl-[acyl-carrier-protein] dehydratase (n-C12:1) | (R)-3-hydroxy-cis-dodec-5-enoyl-[acyl-carrier protein] => H2O + Trans-3-cis-5-dodecenoyl-[acyl-carrier protein] | cytosol | 4.2.1.61 | - | -
Enoyl-[acyl-carrier-protein] reductase (NADH) (n-C12:1) | H+ + NADH + Trans-3-cis-5-dodecenoyl-[acyl-carrier protein] => Cis-dodec-5-enoyl-[acyl-carrier protein] (n-C12:1) + NAD+ | cytosol | 1.3.1.9 | WP_014771079.1 | -
3-oxoacyl-[acyl-carrier-protein] synthase (n-C14:1) | Cis-dodec-5-enoyl-[acyl-carrier protein] (n-C12:1) + H+ + Malonyl-[acyl-carrier protein] => 3-oxo-cis-myristol-7-eoyl-[acyl-carrier protein] + Acyl carrier protein + CO2 | cytosol | 2.3.1.41 | WP_014772949.1 or WP_014773824.1 | -
3-oxoacyl-[acyl-carrier-protein] reductase (n-C14:1) | 3-oxo-cis-myristol-7-eoyl-[acyl-carrier protein] + H+ + NADPH => (R)-3-hydroxy-cis-myristol-7-eoyl-[acyl-carrier protein] + NADP+ | cytosol | 1.1.1.100 | WP_014771276.1 or WP_014771976.1 or WP_014772410.1 | -
3-hydroxyacyl-[acyl-carrier-protein] dehydratase (n-C14:1) | (R)-3-hydroxy-cis-myristol-7-eoyl-[acyl-carrier protein] => H2O + Trans-3-cis-7-myristoleoyl-[acyl-carrier protein] | cytosol | 4.2.1.61 | - | -
Enoyl-[acyl-carrier-protein] reductase (NADH) (n-C14:1) | H+ + NADH + Trans-3-cis-7-myristoleoyl-[acyl-carrier protein] => NAD+ + Cis-tetradec-7-enoyl-[acyl-carrier protein] (n-C14:1) | cytosol | 1.3.1.9 | WP_014771079.1 | -
3-oxoacyl-[acyl-carrier-protein] synthase (n-C16:1) | H+ + Malonyl-[acyl-carrier protein] + Cis-tetradec-7-enoyl-[acyl-carrier protein] (n-C14:1) => 3-oxo-cis-palm-9-eoyl-[acyl-carrier protein] + Acyl carrier protein + CO2 | cytosol | 2.3.1.41 | WP_014772949.1 or WP_014773824.1 | -
3-oxoacyl-[acyl-carrier-protein] reductase (n-C16:1) | 3-oxo-cis-palm-9-eoyl-[acyl-carrier protein] + H+ + NADPH => (R)-3-hydroxy-cis-palm-9-eoyl-[acyl-carrier protein] + NADP+ | cytosol | 1.1.1.100 | WP_014771276.1 or WP_014771976.1 or WP_014772410.1 | -
3-hydroxyacyl-[acyl-carrier-protein] dehydratase (n-C16:1) | (R)-3-hydroxy-cis-palm-9-eoyl-[acyl-carrier protein] => H2O + Trans-3-cis-9-palmitoleoyl-[acyl-carrier protein] | cytosol | 4.2.1.61 | - | -
Enoyl-[acyl-carrier-protein] reductase (NADH) (n-C16:1) | H+ + NADH + Trans-3-cis-9-palmitoleoyl-[acyl-carrier protein] => Cis-hexadec-9-enoyl-[acyl-carrier protein] (n-C16:1) + NAD+ | cytosol | 1.3.1.9 | WP_014771079.1 | -
Enoyl-[acyl-carrier-protein] reductase (NADPH) (n-C16:1) | H+ + NADPH + Trans-3-cis-9-palmitoleoyl-[acyl-carrier protein] => Cis-hexadec-9-enoyl-[acyl-carrier protein] (n-C16:1) + NADP+ | cytosol | 1.3.1.10 | WP_014771079.1 | -
Fatty-acyl-ACP hydrolase | H2O + Cis-tetradec-7-enoyl-[acyl-carrier protein] (n-C14:1) => Acyl carrier protein + H+ + Tetradecenoate (n-C14:1) | cytosol | 3.1.2.14 | WP_014774126.1 | -
Enoyl-[acyl-carrier-protein] reductase (NADPH) (n-C14:1) | H+ + NADPH + Trans-3-cis-7-myristoleoyl-[acyl-carrier protein] => NADP+ + Cis-tetradec-7-enoyl-[acyl-carrier protein] (n-C14:1) | cytosol | 1.3.1.10 | WP_014771079.1 | -
Enoyl-[acyl-carrier-protein] reductase (NADPH) (n-C12:1) | H+ + NADPH + Trans-3-cis-5-dodecenoyl-[acyl-carrier protein] => Cis-dodec-5-enoyl-[acyl-carrier protein] (n-C12:1) + NADP+ | cytosol | 1.3.1.10 | WP_014771079.1 | -
Enoyl-[acyl-carrier-protein] reductase (NADPH) (n-C8:0) | H+ + NADPH + Trans-Oct-2-enoyl-[acyl-carrier protein] => NADP+ + Octanoyl-ACP (n-C8:0ACP) | cytosol | 2.3.1.86 | WP_014771079.1 | -
Enoyl-[acyl-carrier-protein] reductase (NADPH) (n-C6:0) | H+ + NADPH + Trans-Hex-2-enoyl-[acyl-carrier protein] => Hexanoyl-ACP (n-C6:0ACP) + NADP+ | cytosol | 2.3.1.86 | WP_014771079.1 | -
Enoyl-[acyl-carrier-protein] reductase (NADPH) (n-C4:0) | But-2-enoyl-[acyl-carrier protein] + H+ + NADPH => Butyryl-ACP (n-C4:0ACP) + NADP+ | cytosol | 2.3.1.86 | WP_014771079.1 | -
D-alanine-D-alanine ligase (reversible) | 2 D-Alanine + ATP <=> ADP + D-Alanyl-D-alanine + H+ + Phosphate | cytosol | 6.3.2.4 | WP_014771939.1 | -
UDP-N-acetylmuramoyl-L-alanyl-D-glutamyl-meso-2,6-diaminopimeloyl-D-alanyl-D-alanine synthetase | D-Alanyl-D-alanine + ATP + UDP-N-acetylmuramoyl-L-alanyl-D-gamma-glutamyl-meso-2,6-diaminopimelate => ADP + H+ + Phosphate + UDP-N-acetylmuramoyl-L-alanyl-D-glutamyl-meso-2,6-diaminopimeloyl-D-alanyl-D-alanine | cytosol | 6.3.2.10 | WP_014772180.1 | -
Phospho-N-acetylmuramoyl-pentapeptide-transferase (meso-2,6-diaminopimelate) | Undecaprenyl phosphate + UDP-N-acetylmuramoyl-L-alanyl-D-glutamyl-meso-2,6-diaminopimeloyl-D-alanyl-D-alanine => Undecaprenyl-diphospho-N-acetylmuramoyl-L-alanyl-D-glutamyl-meso-2,6-diaminopimeloyl-D-alanyl-D-alanine + UMP | cytosol | 2.7.8.13 | WP_014772240.1 | -
UDP-N-acetylglucosamine-N-acetylmuramyl-(pentapeptide)pyrophosphoryl-undecaprenol N-acetylglucosamine transferase | UDP-N-acetyl-D-glucosamine + Undecaprenyl-diphospho-N-acetylmuramoyl-L-alanyl-D-glutamyl-meso-2,6-diaminopimeloyl-D-alanyl-D-alanine => H+ + Undecaprenyl-diphospho-N-acetylmuramoyl-(N-acetylglucosamine)-L-ala-D-glu-meso-2,6-diaminopimeloyl-D-ala-D-ala + UDP | cytosol | 2.4.1.227 | WP_014772243.1 | -
Ethanolamine ammonia-lyase | Ethanolamine => Acetaldehyde + Ammonium | cytosol | 4.3.1.7 | - | -
Fatty-acid-CoA ligase (decanoate transport via vectoral Co-A coupling) | ATP [cytosol] + CoA [cytosol] + Decanoate (n-C10:0) [periplasm] + H+ [periplasm] => AMP [cytosol] + Decanoyl-CoA (n-C10:0CoA) [cytosol] + H+ [cytosol] + Diphosphate [cytosol] | several | - | WP_014773514.1 | -
Fatty-acid-CoA ligase (dodecanoate transport via vectoral Co-A coupling) | ATP [cytosol] + CoA [cytosol] + Dodecanoate (n-C12:0) [periplasm] + H+ [periplasm] => AMP [cytosol] + Dodecanoyl-CoA (n-C12:0CoA) [cytosol] + H+ [cytosol] + Diphosphate [cytosol] | several | - | WP_014773514.1 | -
Fatty-acid-CoA ligase (tetradecanoate transport via vectoral Co-A coupling) | ATP [cytosol] + CoA [cytosol] + H+ [periplasm] + Tetradecanoate (n-C14:0) [periplasm] => AMP [cytosol] + H+ [cytosol] + Diphosphate [cytosol] + Tetradecanoyl-CoA (n-C14:0CoA) [cytosol] | several | - | WP_014773514.1 | -
Fatty-acid-CoA thioesterase (tetradecanoate) | H2O + Tetradecanoyl-CoA (n-C14:0CoA) => CoA + H+ + Tetradecanoate (n-C14:0) | cytosol | 3.1.2.2 | WP_014773144.1 | -
Fatty-acid-CoA ligase (tetradecenoate transport via vectoral Co-A coupling) | ATP [cytosol] + CoA [cytosol] + H+ [periplasm] + Tetradecenoate (n-C14:1) [periplasm] => AMP [cytosol] + H+ [cytosol] + Diphosphate [cytosol] + Tetradecenoyl-CoA (n-C14:1CoA) [cytosol] | several | - | WP_014773514.1 | -
Fatty-acid-CoA ligase (hexadecanoate transport via vectoral Co-A coupling) | ATP [cytosol] + CoA [cytosol] + H+ [periplasm] + Hexadecanoate (n-C16:0) [periplasm] => AMP [cytosol] + H+ [cytosol] + Palmitoyl-CoA (n-C16:0CoA) [cytosol] + Diphosphate [cytosol] | several | - | WP_014773514.1 | -
Fatty-acid-CoA thioesterase (hexadecanoate) | H2O + Palmitoyl-CoA (n-C16:0CoA) => CoA + H+ + Hexadecanoate (n-C16:0) | cytosol | 3.1.2.22 | WP_014773144.1 | -
Fatty-acid-CoA ligase (hexadecenoate transport via vectoral Co-A coupling) | ATP [cytosol] + CoA [cytosol] + H+ [periplasm] + Hexadecenoate (n-C16:1) [periplasm] => AMP [cytosol] + H+ [cytosol] + Hexadecenoyl-CoA (n-C16:1CoA) [cytosol] + Diphosphate [cytosol] | several | - | WP_014773514.1 | -
Fatty-acid-CoA thioesterase (hexadecenoate) | H2O + Hexadecenoyl-CoA (n-C16:1CoA) => CoA + H+ + Hexadecenoate (n-C16:1) | cytosol | - | WP_014773144.1 | -
Fatty-acid-CoA ligase (octadecanoate transport via vectoral Co-A coupling) | ATP [cytosol] + CoA [cytosol] + H+ [periplasm] + Octadecanoate (n-C18:0) [periplasm] => AMP [cytosol] + H+ [cytosol] + Diphosphate [cytosol] + Stearoyl-CoA (n-C18:0CoA) [cytosol] | several | - | WP_014773514.1 | -
Fatty-acid-CoA ligase (octadecenoate transport via vectoral Co-A coupling) | ATP [cytosol] + CoA [cytosol] + H+ [periplasm] + Octadecenoate (n-C18:1) [periplasm] => AMP [cytosol] + H+ [cytosol] + Octadecenoyl-CoA (n-C18:1CoA) [cytosol] + Diphosphate [cytosol] | several | - | WP_014773514.1 | -
Fatty-acid-CoA thioesterase (octadecenoate) | H2O + Octadecenoyl-CoA (n-C18:1CoA) => CoA + H+ + Octadecenoate (n-C18:1) | cytosol | - | - | -
Fatty-acid-CoA ligase (hexanoate transport via vectoral Co-A coupling) | ATP [cytosol] + CoA [cytosol] + H+ [periplasm] + Hexanoate (n-C6:0) [periplasm] => AMP [cytosol] + H+ [cytosol] + Hexanoyl-CoA (n-C6:0CoA) [cytosol] + Diphosphate [cytosol] | several | - | WP_014773514.1 | -
Fatty-acid-CoA ligase (octanoate transport via vectoral Co-A coupling) | ATP [cytosol] + CoA [cytosol] + H+ [periplasm] + Octanoate (n-C8:0) [periplasm] => AMP [cytosol] + H+ [cytosol] + Octanoyl-CoA (n-C8:0CoA) [cytosol] + Diphosphate [cytosol] | several | - | WP_014773514.1 | -
Glutamine-fructose-6-phosphate transaminase | D-Fructose 6-phosphate + L-Glutamine => D-Glucosamine 6-phosphate + L-Glutamate | cytosol | 2.6.1.16 | WP_014771712.1 | -
Myo-inositol 1-phosphatase | H2O + 1D-myo-Inositol 1-phosphate => Myo-Inositol + Phosphate | cytosol | 3.1.3.25 | WP_014771814.1 | -
DTDP-4-dehydrorhamnose reductase | DTDP-4-dehydro-6-deoxy-L-mannose + H+ + NADPH => DTDP-L-rhamnose + NADP+ | cytosol | 1.1.1.133 | WP_014770995.1 | -
UDP-N-acetylglucosamine diphosphorylase | N-Acetyl-D-glucosamine 1-phosphate + H+ + UTP => Diphosphate + UDP-N-acetyl-D-glucosamine | cytosol | 2.7.7.23 | WP_041779179.1 | -
UDP-N-acetylglucosamine 1-carboxyvinyltransferase | Phosphoenolpyruvate + UDP-N-acetyl-D-glucosamine => Phosphate + UDP-N-acetyl-3-O-(1-carboxyvinyl)-D-glucosamine | cytosol | 2.5.1.7 | WP_014771116.1 | -
UDP-N-acetylenolpyruvoylglucosamine reductase | H+ + NADPH + UDP-N-acetyl-3-O-(1-carboxyvinyl)-D-glucosamine => NADP+ + UDP-N-acetylmuramate | cytosol | 1.3.1.98 | WP_014773203.1 | -
UDP-N-acetylmuramoyl-L-alanine synthetase | L-Alanine + ATP + UDP-N-acetylmuramate => ADP + H+ + Phosphate + UDP-N-acetylmuramoyl-L-alanine | cytosol | 6.3.2.8 | WP_014772244.1 | -
UDP-N-acetylmuramoyl-L-alanyl-D-glutamate synthetase | ATP + D-Glutamate + UDP-N-acetylmuramoyl-L-alanine => ADP + H+ + Phosphate + UDP-N-acetylmuramoyl-L-alanyl-D-glutamate | cytosol | 6.3.2.9 | WP_014772241.1 | -
UDP-N-acetylmuramoyl-L-alanyl-D-glutamyl-meso-2,6-diaminopimelate synthetase | Meso-2,6-Diaminoheptanedioate + ATP + UDP-N-acetylmuramoyl-L-alanyl-D-glutamate => ADP + H+ + Phosphate + UDP-N-acetylmuramoyl-L-alanyl-D-gamma-glutamyl-meso-2,6-diaminopimelate | cytosol | 6.3.2.13 | WP_014772239.1 | -
Undecaprenyl-diphosphatase | H2O + Undecaprenyl diphosphate => H+ + Phosphate + Undecaprenyl phosphate | cytosol | - | WP_014774002.1 | -
Undecaprenyl-diphosphatase (periplasm) | H2O + Undecaprenyl diphosphate => H+ + Phosphate + Undecaprenyl phosphate | extracellular space | - | WP_014774002.1 | -
UDPglucose 6-dehydrogenase | H2O + 2 NAD+ + UDPglucose => 3 H+ + 2 NADH + UDP-D-glucuronate | cytosol | 1.1.1.22 | WP_014772888.1 or WP_014772913.1 | -
GDP-mannose phyrophosphatase | GDP-D-mannose + H2O => GMP + 2 H+ + D-Mannose 1-phosphate | cytosol | 3.6.1.21 | - | -
Mannose-1-phosphate guanylyltransferase (GDP) | GDP + H+ + D-Mannose 1-phosphate => GDP-D-mannose + Phosphate | cytosol | 2.7.7.22 | WP_014772581.1 or WP_014772914.1 | -

Genes: WP_014771276.1, WP_014771976.1, WP_014772410.1, WP_014772949.1, WP_014773824.1, WP_014771939.1, WP_014771079.1, WP_014774126.1, WP_014773144.1, WP_014773514.1, WP_014771712.1, WP_014772581.1, WP_014772914.1, WP_014771814.1, WP_014772240.1, WP_014770995.1, WP_014772239.1, WP_014771116.1, WP_041779179.1, WP_014772243.1, WP_014772241.1, WP_014772244.1, WP_014773203.1, WP_014774002.1, WP_014772888.1, WP_014772913.1, WP_014772180.1

Subsystem: Cell Envelope Biosynthesis